Molybdopterin biosynthesis in Actinomyces graevenitzii C83

Class: Cofactor biosynthesis. Proteins placed by automatic annotation (unreviewed entries).

Member: molybdopterin molybdotransferase (EC 2.10.1.1). Genes: HMPREF0045_01449 (G9PGS5)
  adenylyl-molybdopterin + molybdate = Mo-molybdopterin + AMP + H(+) [RHEA:35047]
Member: GTP 3',8-cyclase (EC 4.1.99.22). Genes: HMPREF0045_00776 (G9PEV2)
  GTP + AH2 + S-adenosyl-L-methionine = (8S)-3',8-cyclo-7,8-dihydroguanosine 5'-triphosphate + 5'-deoxyadenosine + L-methionine + A + H(+) [RHEA:49576]
